Organism: Nitrosomonas cryotolerans ATCC 49181. Proteins placed by automatic annotation (unreviewed entries).

Sub-pathway: CO(2) and NH(3) from urea (urease route)
Step 1 of 1: urease (EC 3.5.1.5). Genes: ureB (SAMN02743940_1410, A0A1N6HWR8), ureC (SAMN02743940_1411, A0A1N6HWT8), ureA (SAMN02743940_1409, A0A1N6HX88)
  urea + 2 H2O + H(+) = hydrogencarbonate + 2 NH4(+) [RHEA:20557]

Pathway: urea degradation (nitrogen metabolism) in Nitrosomonas cryotolerans ATCC 49181.
